Organism: Alkalicoccobacillus gibsonii FJAT-10019, genome GCA_001719185.1 (Bacilli); 8 of 13 orthologous groups of one pathway present.

- PanB, Ketopantoate hydroxymethyltransferase (COG0413; EC 2.1.2.11): BGM20_04930 (AOL30007.1, 277 aa)
- PanE, Ketopantoate reductase (COG1893; EC 1.1.1.169): BGM20_01585 (AOL29391.1, 303 aa), BGM20_01930 (AOL29455.1, 298 aa)
- PanD, Aspartate 1-decarboxylase (COG0853; EC 4.1.1.11): BGM20_04920 (AOL30005.1, 127 aa)
- PanC, Pantothenate synthetase (pantoate--beta-alanine ligase, AMP-forming) (COG0414; EC 6.3.2.1): BGM20_04925 (AOL30006.1, 286 aa)
- CoaA, Pantothenate kinase (COG1072; EC 2.7.1.33): BGM20_05615 (AOL30131.1, 319 aa)
- CoaBC, Phosphopantothenoylcysteine synthetase (COG0452; EC 4.1.1.36;EC 6.3.2.5): BGM20_02240 (AOL29514.1, 406 aa)
- CoaD, Phosphopantetheine adenylyltransferase (COG0669; EC 2.7.7.3): BGM20_01880 (AOL29445.1, 161 aa)
- CoaE, Dephospho-CoA kinase (COG0237; EC 2.7.1.24): BGM20_08470 (AOL30665.1, 197 aa)
Not found in this genome: GadA (COG0076), aPPS (COG1701), PanK (COG5146), PoK (COG1829), CAB4 (COG1019)

Pathway or system: Pantothenate/CoA biosynthesis.
